Enterobactin biosynthesis in Cronobacter turicensis z3032

Class: Siderophore biosynthesis. Proteins placed by automatic annotation (unreviewed entries).

Member. Genes: entD (Ctu_12310, C9XYM6)
  apo-[aryl-carrier protein] + CoA = holo-[aryl-carrier protein] + adenosine 3',5'-bisphosphate + H(+) [RHEA:48404]
  apo-[peptidyl-carrier protein] + CoA = holo-[peptidyl-carrier protein] + adenosine 3',5'-bisphosphate + H(+) [RHEA:46228]
